Organism: Moorena bouillonii PNG. Proteins placed by automatic annotation (unreviewed entries).

Sub-pathway: (S)-malate from fumarate
Step 1 of 1: fumarate hydratase (EC 4.2.1.2). Genes: fumC (BJP37_21600, A0A1U7N5N4)
  (S)-malate = fumarate + H2O [RHEA:12460]

Sub-pathway: isocitrate from oxaloacetate
Step 1 of 2: citrate synthase (unknown stereospecificity) (EC 2.3.3.16); citrate (Si)-synthase (EC 2.3.3.1). Genes: BJP37_26070 (A0A1U7NC20)
  oxaloacetate + acetyl-CoA + H2O = citrate + CoA + H(+) [RHEA:16845]
Step 2 of 2: aconitate hydratase (EC 4.2.1.3); 2-methylisocitrate dehydratase (EC 4.2.1.99). Genes: BJP37_12970 (A0A1U7N1H4)
  citrate = D-threo-isocitrate [RHEA:10336]
  (2S,3R)-3-hydroxybutane-1,2,3-tricarboxylate = 2-methyl-cis-aconitate + H2O [RHEA:17941]

Pathway: tricarboxylic acid cycle (carbohydrate metabolism) in Moorena bouillonii PNG.
